# Monobactam biosynthesis - Citricoccus muralis
KEGG pathway cmua00261
Organism: Citricoccus muralis (Prokaryotes > Bacteria > Actinomycetota > Citricoccus)
Projected from a reference pathway through KEGG orthologs, so not all of it need apply to this organism.
Class: Metabolism > Biosynthesis of other secondary metabolites

[Reactions]
  L-Aspartate => 4-Phospho-L-aspartate. ATP + L-Aspartate <=> ADP + 4-Phospho-L-aspartate (R00480, EC 2.7.2.4). Catalysed by aspartate kinase: P8192_02830.
  Pyruvate + L-Aspartate 4-semialdehyde => (2S,4S)-4-Hydroxy-2,3,4,5-tetrahydrodipicolinate. L-Aspartate 4-semialdehyde + Pyruvate <=> (2S,4S)-4-Hydroxy-2,3,4,5-tetrahydrodipicolinate + H2O (R10147, EC 4.3.3.7). Catalysed by 4-hydroxy-tetrahydrodipicolinate synthase: dapA (P8192_05770).
  (2S,4S)-4-Hydroxy-2,3,4,5-tetrahydrodipicolinate => 2,3,4,5-Tetrahydrodipicolinate. 2,3,4,5-Tetrahydrodipicolinate + NAD+ + H2O <=> (2S,4S)-4-Hydroxy-2,3,4,5-tetrahydrodipicolinate + NADH + H+ (R04198, EC 1.17.1.8). Catalysed by 4-hydroxy-tetrahydrodipicolinate reductase: dapB (P8192_05755).
  (2S,4S)-4-Hydroxy-2,3,4,5-tetrahydrodipicolinate => 2,3,4,5-Tetrahydrodipicolinate. 2,3,4,5-Tetrahydrodipicolinate + NADP+ + H2O <=> (2S,4S)-4-Hydroxy-2,3,4,5-tetrahydrodipicolinate + NADPH + H+ (R04199, EC 1.17.1.8). Catalysed by 4-hydroxy-tetrahydrodipicolinate reductase: dapB.

[Other genes on the map]
  asd (P8192_10945): aspartate-semialdehyde dehydrogenase [K00133; EC 1.2.1.11]
